# Mycolic acid biosynthesis - Xenorhabdus taiwanensis
KEGG pathway xta00074
Organism: Xenorhabdus taiwanensis (Prokaryotes > Bacteria > Enterobacteria > Xenorhabdus)
Derived from the reference map by orthology, which does not show that the pathway is active here.
Only part of this genome's gene assignments is listed here.
Class: Metabolism > Lipid metabolism

[Reactions]
  Apo-[acyl-carrier protein] => Acyl-carrier protein. CoA + Apo-[acyl-carrier protein] <=> Adenosine 3',5'-bisphosphate + Acyl-carrier protein (R01625, EC 2.7.8.7). Catalysed by holo-[acyl-carrier protein] synthase: acpS (TCT1_23510).
